Complex: Predicted complex HEYL-PGGT1B
Organism: Homo sapiens
Complex Portal accession: CPX-19318

Components:
- PGGT1B (Geranylgeranyl transferase type-1 subunit beta, UniProt P53609)
- HEYL (Hairy/enhancer-of-split related with YRPW motif-like protein, UniProt Q9NQ87)

hu.MAP: huMAP3_13019.1
Evidence: machine learning method evidence used in automatic assertion (ECO:0008004)